L-serine biosynthesis in Ascoidea rubescens DSM 1968

Class: Amino-acid biosynthesis. Proteins placed by automatic annotation (unreviewed entries).

Sub-pathway: L-serine from 3-phospho-D-glycerate
Step 1 of 3: phosphoglycerate dehydrogenase (EC 1.1.1.95); 2-oxoglutarate reductase (EC 1.1.1.399). Genes: ASCRUDRAFT_59581 (A0A1D2VEY0)
  (2R)-3-phosphoglycerate + NAD(+) = 3-phosphooxypyruvate + NADH + H(+) [RHEA:12641]
  (R)-2-hydroxyglutarate + NAD(+) = 2-oxoglutarate + NADH + H(+) [RHEA:49612]
Step 2 of 3: phosphoserine transaminase (EC 2.6.1.52). Genes: ASCRUDRAFT_81353 (A0A1D2VFC0)
  O-phospho-L-serine + 2-oxoglutarate = 3-phosphooxypyruvate + L-glutamate [RHEA:14329]
  4-(phosphooxy)-L-threonine + 2-oxoglutarate = (R)-3-hydroxy-2-oxo-4-phosphooxybutanoate + L-glutamate [RHEA:16573]

Not placed at a step:
Other members. Genes: ASCRUDRAFT_73380 (A0A1D2VPL0)
